# Cellular respiration > oxidative phosphorylation > cytochrome c reductase complex > component QCR7

Organism: Coffea canephora
Source: MapMan bin assignment (PLAZA 5.0)

Genes assigned to this bin (1):
- Cc11_g01730

Identifier: 2.4.3.6
Parent bin: Cellular respiration > oxidative phosphorylation > cytochrome c reductase complex
